Prephenate biosynthesis in Oryza brachyantha

Class: Metabolic intermediate biosynthesis. Proteins placed by automatic annotation (unreviewed entries).

Sub-pathway: prephenate from chorismate
Step 1 of 1: chorismate mutase (EC 5.4.99.5). Genes: LOC102707073 (J3L4D8), LOC102714259 (J3LA75), LOC102721295 (J3MTE2), OB12G23710 (J3NEG3)
  chorismate = prephenate [RHEA:13897]
